Heparan sulfate biosynthesis in Caenorhabditis elegans

Class: Glycan metabolism. Proteins placed by automatic annotation (unreviewed entries).

Member: protein xylosyltransferase (EC 2.4.2.26). Genes: sqv-6 (CELE_Y50D4C.4, A0A0K3AYD4)
  L-seryl-[protein] + UDP-alpha-D-xylose = 3-O-(beta-D-xylosyl)-L-seryl-[protein] + UDP + H(+) [RHEA:50192]
